Methylamine degradation in Azoarcus indigens

Class: One-carbon metabolism. Proteins placed by automatic annotation (unreviewed entries).

Other members. Genes: C7389_10228 (A0A4R6ED42), C7389_10229 (A0A4R6EEB9)
